FAD biosynthesis in Aliicoccus persicus

Class: Cofactor biosynthesis. Proteins placed by automatic annotation (unreviewed entries).

Sub-pathway: FAD from FMN
Step 1 of 1: FAD synthase (EC 2.7.7.2); riboflavin kinase (EC 2.7.1.26). Genes: SAMN05192557_0197 (A0A662Z1Y2)
  FMN + ATP + H(+) = FAD + diphosphate [RHEA:17237]
  riboflavin + ATP = FMN + ADP + H(+) [RHEA:14357]
